EMBL GEMs Lactobacillus mellifer Bin4: Reactions with no subsystem
Organism: Lactobacillus mellifer Bin4
7 reactions and 6 genes.

reaction | equation | compartment | EC | gene rule | PMID
Cysteine lyase (nadph) | L-Cysteine + H+ + NADPH → L-Alanine + Hydrogen sulfide + NADP+ | cytosol | - | WP_046315320.1 | -
Biomass reaction | 0.000215957 10-Formyltetrahydrofolate + 0.497466 L-Alanine + 0.000215957 S-Adenosyl-L-methionine + 0.286451 L-Arginine + 0.233442 L-Asparagine + 0.233442 L-Aspartate + 52.4155 ATP + 0.00504062 Calcium + 0.00504062 Chloride + 0.000557809 CoA + 9.68419e-05 Co2+ + 0.129292 CTP + 0.000686609 Cu2+ + 0.0886878 L-Cysteine + 0.0253397 DATP + 0.0261638 DCTP + 0.0261638 DGTP + 0.0253397 DTTP + 0.000215957 FAD + 0.00650293 Fe2+ + 0.00756142 Fe3+ + 0.254849 L-Glutamine + 0.254849 L-Glutamate + 0.59329 Glycine + 0.208303 GTP + 47.0666 H2O + 0.0917461 L-Histidine + 0.281354 L-Isoleucine + 0.189029 Potassium + 0.436303 L-Leucine + 0.332324 L-Lysine + 0.148832 L-Methionine + 0.00840103 Magnesium + 0.000215957 5,10-Methylenetetrahydrofolate + 0.000669178 Mn2+ + 9.68419e-05 Menaquinol 8 + 0.00177318 NAD+ + 0.000432883 NADP+ + 0.179414 L-Phenylalanine + 0.214074 L-Proline + 0.000215957 Pyridoxal 5'-phosphate + 0.000215957 Riboflavin + 0.208977 L-Serine + 0.004201 Sulfate + 0.000215957 5,6,7,8-Tetrahydrofolate + 0.000215957 Thiamine diphosphate + 0.245675 L-Threonine + 0.0550478 L-Tryptophan + 0.133541 L-Tyrosine + 0.0968419 Undecaprenyl-diphospho-N-acetylmuramoyl-(N-acetylglucosamine)-L-ala-D-glu-meso-2,6-diaminopimeloyl-D-ala-D-ala + 0.139553 UTP + 0.409798 L-Valine + 0.000330231 Zinc → 52.2462 ADP + 52.2462 H+ + 52.242 Phosphate + 0.749462 Diphosphate | cytosol | - | - | -
Hydroxymethylglutaryl CoA synthase (ir) | Acetoacetyl-CoA + Acetyl-CoA + H2O → CoA + H+ + Hydroxymethylglutaryl CoA | cytosol | 2.3.3.10 | WP_046316997.1 | -
Hydroxymethylglutaryl CoA reductase (ir) | 2 H+ + 2 NADPH + Hydroxymethylglutaryl CoA → CoA + 2 NADP+ + R Mevalonate | cytosol | 1.1.1.34 | WP_084616683.1 | -
Methylmalonate semialdehyde dehydrogenase | CoA + NAD+ + 2R 2 Methyl 3 oxopropanoate → CO2 + NADH + Propanoyl-CoA | cytosol | - | WP_046315548.1 | -
Nicotinate phosphoribosyltransferase | Nicotinate D-ribonucleotide + Diphosphate ⇌ H+ + Nicotinate + 5-Phospho-alpha-D-ribose 1-diphosphate | cytosol | - | WP_046317055.1 | -
Phosphoglycerate mutase | 3-Phospho-D-glycerate ⇌ D-Glycerate 2-phosphate | cytosol | 5.4.2.12 | WP_046317594.1 | -

Genes: WP_046315320.1, WP_084616683.1, WP_046316997.1, WP_046315548.1, WP_046317055.1, WP_046317594.1